Nitrogen metabolism - Desulfosporosinus acidiphilus
KEGG pathway dai00910
Organism: Desulfosporosinus acidiphilus (Prokaryotes > Bacteria > Clostridia > Desulfosporosinus)
Derived from the reference map by orthology, which does not show that the pathway is active here.
Class: Metabolism > Energy metabolism

[Reactions]
Nitrogen => Ammonia. 16 ATP + Nitrogen + 8 Reduced ferredoxin + 8 H+ + 16 H2O <=> 16 Orthophosphate + 16 ADP + 8 Oxidized ferredoxin + 2 Ammonia + Hydrogen (R05185, EC 1.18.6.1). Catalysed by nitrogenase molybdenum-iron protein alpha chain: Desaci_4035; nitrogenase iron protein NifH: Desaci_4036; nitrogenase molybdenum-iron protein beta chain: Desaci_4034.
Hydroxylamine => Nitrite. Hydroxylamine + H2O + 4 Ferricytochrome c <=> Nitrite + 4 Ferrocytochrome c + 5 H+ (R10164, EC 1.7.2.6). Catalysed by hydroxylamine dehydrogenase: Desaci_0818, Desaci_0102.
Nitric oxide => Nitrous oxide. 2 Nitric oxide + 2 Ferrocytochrome c + 2 H+ <=> Nitrous oxide + 2 Ferricytochrome c + H2O (R00294, EC 1.7.2.5). Catalysed by nitric oxide reductase subunit C: Desaci_0948; nitric oxide reductase subunit B: Desaci_0949.
Nitrite => Ammonia. Ammonia + 2 H2O + 6 Ferricytochrome c <=> Nitrite + 6 Ferrocytochrome c + 6 H+ (R05712, EC 1.7.2.2). Catalysed by cytochrome c nitrite reductase small subunit: Desaci_2176, Desaci_2676, Desaci_1093.
Carbamoyl phosphate => Carbamate. ATP + Carbamate <=> ADP + Carbamoyl phosphate (R01395, EC 2.7.2.2). Catalysed by carbamate kinase: Desaci_2054.
Ammonia => L-Glutamine. ATP + L-Glutamate + Ammonia <=> ADP + Orthophosphate + L-Glutamine (R00253, EC 6.3.1.2). Catalysed by glutamine synthetase: Desaci_2272, Desaci_3102.
L-Glutamate <=> Ammonia. L-Glutamate + NADP+ + H2O <=> 2-Oxoglutarate + Ammonia + NADPH + H+ (R00248, EC 1.4.1.13, 1.4.1.4). Catalysed by glutamate dehydrogenase (NADP+): Desaci_2687; glutamate synthase (NADPH) large chain: Desaci_0741; glutamate synthase (NADPH) small chain: Desaci_3340, Desaci_0742.
L-Glutamine => L-Glutamate. 2 L-Glutamate + NADP+ <=> L-Glutamine + 2-Oxoglutarate + NADPH + H+ (R00114, EC 1.4.1.13). Catalysed by glutamate synthase (NADPH) large chain: Desaci_0741; glutamate synthase (NADPH) small chain: Desaci_3340, Desaci_0742.
CO2 => HCO3-. HCO3- + H+ <=> CO2 + H2O (R10092, EC 4.2.1.1). Catalysed by carbonic anhydrase: Desaci_2391, Desaci_1948.
Hydroxylamine => Ammonia. Ammonia + NAD+ + H2O <=> Hydroxylamine + NADH + H+ (R00143, EC 1.7.99.1). Catalysed by hydroxylamine reductase: Desaci_4475.

[Modules complete in this genome]
Nitrogen fixation, nitrogen => ammonia (M00175)
